Phenylalanine metabolism in Campylobacter jejuni subsp jejuni 414
Subsystem of AGORA2 Campylobacter jejuni subsp jejuni 414, a genome-scale metabolic model of Campylobacter jejuni subsp jejuni 414, version 2.01. It holds 11 reactions and 10 genes.

- D-Erythrose 4-phosphate + H2O + Phosphoenolpyruvate => 2-Dehydro-3-deoxy-D-arabino-heptonate 7-phosphate + phosphate in the cytosol. 3-deoxy-D-arabino-heptulosonate 7-phosphate synthetase (EC 4.1.2.15), encoded by unknown gene and Campylobacter_jejuni_subsp_jejuni_414__.RAST.CDS.773 and unknown gene.
- 2-Dehydro-3-deoxy-D-arabino-heptonate 7-phosphate => 3-Dehydroquinate + phosphate in the cytosol. 3-dehydroquinate synthase (EC 4.2.3.4), encoded by Campylobacter_jejuni_subsp_jejuni_414__.RAST.CDS.1043.
- 3-Dehydroquinate => 3-Dehydroshikimate + H2O in the cytosol. 3-dehydroquinate dehydratase, irreversible (EC 4.2.1.10), encoded by Campylobacter_jejuni_subsp_jejuni_414__.RAST.CDS.31.
- 3-Dehydroshikimate + H+ + NADPH <=> NADP+ + Shikimate in the cytosol. shikimate dehydrogenase (EC 1.1.1.25), encoded by Campylobacter_jejuni_subsp_jejuni_414__.RAST.CDS.364.
- ATP + Shikimate => ADP + H+ + Shikimate 5-phosphate in the cytosol. shikimate kinase (EC 2.7.1.71), encoded by Campylobacter_jejuni_subsp_jejuni_414__.RAST.CDS.346.
- Phosphoenolpyruvate + Shikimate 5-phosphate <=> 5-O-(1-Carboxyvinyl)-3-phosphoshikimate + phosphate in the cytosol. 3-phosphoshikimate 1-carboxyvinyltransferase (EC 2.5.1.19), encoded by Campylobacter_jejuni_subsp_jejuni_414__.RAST.CDS.939.
- 5-O-(1-Carboxyvinyl)-3-phosphoshikimate => chorismate + phosphate in the cytosol. chorismate synthase (EC 4.2.3.5), encoded by Campylobacter_jejuni_subsp_jejuni_414__.RAST.CDS.1744.
- chorismate => Prephenate in the cytosol. chorismate mutase (EC 5.4.99.5), no gene assigned.
- L-Arogenate + Oxaloacetate <=> L-aspartate + Prephenate in the cytosol. L-arogenate:2-oxoglutarate aminotransferase (EC 2.6.1.57), encoded by Campylobacter_jejuni_subsp_jejuni_414__.RAST.CDS.278 or Campylobacter_jejuni_subsp_jejuni_414__.RAST.CDS.279.
- H+ + Prephenate => CO2 + H2O + keto-phenylpyruvate in the cytosol. prephenate dehydratase (EC 4.2.1.51), encoded by Campylobacter_jejuni_subsp_jejuni_414__.RAST.CDS.277.
- 2-Oxoglutarate + L-phenylalanine <=> L-glutamate + keto-phenylpyruvate in the cytosol. Phenylalanine Transaminase (EC 2.6.1.1, 2.6.1.42, 2.6.1.5, 2.6.1.57, 2.6.1.58, 2.6.1.9), encoded by (Campylobacter_jejuni_subsp_jejuni_414__.RAST.CDS.278 or Campylobacter_jejuni_subsp_jejuni_414__.RAST.CDS.279) and (Campylobacter_jejuni_subsp_jejuni_414__.RAST.CDS.279 or Campylobacter_jejuni_subsp_jejuni_414__.RAST.CDS.278).